Na+-translocating NADH dehydrogenase in Verrucomicrobia bacterium IMCC26134

Genome GCA_000972765.1 (Verrucomicrobiota); 1 of 7 orthologous groups present.

- NqrF, Na+-transporting NADH:ubiquinone oxidoreductase, subunit NqrF (COG2871; EC 7.2.1.1): IMCC26134_02105 (AKC81869.1, 761 aa)
Not found in this genome: NqrA (COG1726), NqrB (COG1805), NqrC (COG2869), NqrD (COG1347), NqrE (COG2209), NqrM (COG2991)
